One subsystem of ecMitoYeast_batch (mitoYeast-GEM), a genome-scale metabolic model of Saccharomyces cerevisiae S288C: 45 reactions and 26 genes.

reaction | equation | compartment | EC | gene rule | PMID
adenylosuccinate lyase (AICAR) (No1) | 5'-phosphoribosyl-4-(N-succinocarboxamide)-5-aminoimidazole + 3.7037e-05 holo_prot_Q05911 => AICAR + fumarate | cytoplasm | - | ADE13 | -
adenylosuccinate lyase (reversible) (No1) | AMP + fumarate + 9.5785e-05 holo_prot_Q05911 => adenylo-succinate | cytoplasm | - | ADE13 | -
adenylosuccinate lyase (No1) | adenylo-succinate + 3.7037e-05 holo_prot_Q05911 => AMP + fumarate | cytoplasm | - | ADE13 | -
argininosuccinate lyase (reversible) (No1) | fumarate + L-arginine + 9.4805e-08 holo_prot_P04076 => (N(omega)-L-arginino)succinic acid | cytoplasm | - | ARG4 | -
argininosuccinate lyase (No1) | (N(omega)-L-arginino)succinic acid + 9.4805e-08 holo_prot_P04076 => fumarate + L-arginine | cytoplasm | - | ARG4 | -
argininosuccinate synthase (reversible) (No1) | (N(omega)-L-arginino)succinic acid + AMP + diphosphate + H+ + 1.6101e-05 holo_prot_P22768 => ATP + L-aspartate + L-citrulline | cytoplasm | - | ARG1 | -
adenylosuccinate synthase (No1) | GTP + IMP + L-aspartate + 5.0505e-05 holo_prot_P80210 => adenylo-succinate + GDP + 2 H+ + phosphate | cytoplasm | - | ADE12 | -
argininosuccinate synthase (No1) | ATP + L-aspartate + L-citrulline + 1.6101e-05 holo_prot_P22768 => (N(omega)-L-arginino)succinic acid + AMP + diphosphate + H+ | cytoplasm | - | ARG1 | -
asparagine synthase (glutamine-hydrolysing) (arm) | ATP + H2O + L-aspartate + L-glutamine => pmet_r_0211 | cytoplasm | - | ASN2 or ASN1 | -
asparagine synthase (glutamine-hydrolysing) (No1) | 0.0001634 holo_prot_P49090 + pmet_r_0211 => AMP + diphosphate + H+ + L-asparagine + L-glutamate | cytoplasm | - | ASN2 | -
L-asparaginase (No1) | H2O + L-asparagine + 8.7078e-05 holo_prot_P38986 => ammonium + L-aspartate | cytoplasm | - | ASP1 | -
aspartate carbamoyltransferase (No1) | carbamoyl phosphate + L-aspartate + 6.6613e-07 holo_prot_P07259 => H+ + N-carbamoyl-L-aspartate + phosphate | cytoplasm | - | URA2 | -
aspartate transaminase (No1) | 2-oxoglutarate + L-aspartate + 8.6266e-07 holo_prot_P23542 => L-glutamate + oxaloacetate | cytoplasm | - | AAT2 | -
glutamate decarboxylase (No1) | H+ + L-glutamate + 4.6874e-06 holo_prot_Q04792 => CO2 + gamma-aminobutyrate | cytoplasm | - | GAD1 | -
4-aminobutyrate transaminase (No1) | 2-oxoglutarate + gamma-aminobutyrate + 1.8038e-05 holo_prot_P17649 => L-glutamate + succinic semialdehyde | cytoplasm | - | UGA1 | -
glutamate dehydrogenase (NAD) (No1) | H2O + L-glutamate + NAD + 1.1574e-05 holo_prot_P33327 => 2-oxoglutarate + ammonium + H+ + NADH | cytoplasm | - | GDH2 | -
glutamate dehydrogenase (NADP) (arm) | 2-oxoglutarate + ammonium + H+ + NADPH => pmet_r_0471 | cytoplasm | - | GDH3 or GDH1 | -
glutamate dehydrogenase (NADP) (No1) | 5.2087e-06 holo_prot_P39708 + pmet_r_0471 => H2O + L-glutamate + NADP(+) | cytoplasm | - | GDH3 | -
glutamine synthetase (No1) | ammonium + ATP + L-glutamate + 5.2709e-06 holo_prot_P32288 => ADP + H+ + L-glutamine + phosphate | cytoplasm | - | GLN1 | -
carbamoyl-phosphate synthase (glutamine-hydrolysing) (No1) | 2 ATP + bicarbonate + H2O + L-glutamine + 1.0443e-07 holo_prot_P03965 + 1.0443e-07 holo_prot_P07258 + 1.0443e-07 holo_prot_P07259 => 2 ADP + carbamoyl phosphate + 2 H+ + L-glutamate + phosphate | cytoplasm | - | URA2 and CPA2 and CPA1 | -
aspartate transaminase (reversible) (No1) | L-glutamate + oxaloacetate + 4.8393e-07 holo_prot_P23542 => 2-oxoglutarate + L-aspartate | cytoplasm | - | AAT2 | -
glutamate synthase (NADH2) (No1) | 2-oxoglutarate + H+ + L-glutamine + NADH + 3.9683e-06 holo_prot_Q12680 => 2 L-glutamate + NAD | cytoplasm | - | GLT1 | -
L-erythro-4-hydroxyglutamate:2-oxoglutarate aminotransferase (No1) | 2-oxoglutarate + erythro-4-hydroxy-L-glutamic acid + 8.6266e-07 holo_prot_P23542 => 4-hydroxy-2-oxoglutarate + L-glutamate | cytoplasm | - | AAT2 | -
glutamine-fructose-6-phosphate transaminase (arm) | D-fructose 6-phosphate + L-glutamine => pmet_r_0477 | cytoplasm | - | YMR084W or GFA1 | -
glutamine-fructose-6-phosphate transaminase (No1) | 7.8247e-06 holo_prot_A2P2R3 + pmet_r_0477 => alpha-D-glucosamine 6-phosphate + L-glutamate | cytoplasm | - | YMR084W | -
glutamine-fructose-6-phosphate transaminase (No2) | 7.8247e-06 holo_prot_P14742 + pmet_r_0477 => alpha-D-glucosamine 6-phosphate + L-glutamate | cytoplasm | - | GFA1 | -
phosphoribosylpyrophosphate amidotransferase (No1) | H2O + L-glutamine + PRPP + 4.99481e-06 holo_prot_P04046 => 5-phosphoribosylamine + diphosphate + L-glutamate | cytoplasm | - | ADE4 | -
succinate-semialdehyde dehydrogenase (NADP) (No1) | H2O + NADP(+) + succinic semialdehyde + 0.000466012 holo_prot_P38067 => 2 H+ + NADPH + succinate | cytoplasm | - | UGA2 | -
glutamate dehydrogenase (NADP) (No2) | 5.2087e-06 holo_prot_P07262 + pmet_r_0471 => H2O + L-glutamate + NADP(+) | cytoplasm | - | GDH1 | -
asparagine synthase (glutamine-hydrolysing) (No2) | 0.0001634 holo_prot_P49089 + pmet_r_0211 => AMP + diphosphate + H+ + L-asparagine + L-glutamate | cytoplasm | - | ASN1 | -
alanine glyoxylate aminotransferase (No1) | glyoxylate + L-alanine + 2.1204e-06 holo_prot_P43567 => L-glycine + pyruvate | cytoplasm | - | AGX1 | -
1-pyrroline-5-carboxylate dehydrogenase (No1) | 1-pyrroline-5-carboxylate + 2 H2O + NAD + 0.00018519 holo_prot_P07275 => H+ + L-glutamate + NADH | mitochondrion | - | PUT2 | -
aspartate transaminase (No1) | L-glutamate + oxaloacetate + 4.8393e-07 holo_prot_Q01802 => 2-oxoglutarate + L-aspartate | mitochondrion | - | AAT1 | -
L-alanine transaminase (No1) | 2-oxoglutarate + L-alanine + 4.5612e-05 holo_prot_P52893 => L-glutamate + pyruvate | mitochondrion | - | ALT1 | -
1-pyrroline-5-carboxylate dehydrogenase (reversible) (No1) | H+ + L-glutamate + NADH + 0.00018519 holo_prot_P07275 => 1-pyrroline-5-carboxylate + 2 H2O + NAD | mitochondrion | - | PUT2 | -
L-alanine transaminase (reversible) (No1) | L-glutamate + pyruvate + 3.215e-05 holo_prot_P52893 => 2-oxoglutarate + L-alanine | mitochondrion | - | ALT1 | -
L-erythro-4-hydroxyglutamate:2-oxoglutarate aminotransferase (No1) | 2-oxoglutarate + erythro-4-hydroxy-L-glutamic acid + 8.6266e-07 holo_prot_Q01802 => 4-hydroxy-2-oxoglutarate + L-glutamate | mitochondrion | - | AAT1 | -
aspartate transaminase (No1) | 2-oxoglutarate [peroxisome] + L-aspartate [peroxisome] + 8.6266e-07 holo_prot_P23542 [cytoplasm] => L-glutamate [peroxisome] + oxaloacetate [peroxisome] | several | - | AAT2 | -
tyrosine transaminase (No1) | 3-(4-hydroxyphenyl)pyruvate [peroxisome] + L-glutamate [peroxisome] + 4.1459e-07 holo_prot_P23542 [cytoplasm] => 2-oxoglutarate [peroxisome] + L-tyrosine [peroxisome] | several | - | AAT2 | -
L-erythro-4-hydroxyglutamate:2-oxoglutarate aminotransferase (No1) | 2-oxoglutarate [peroxisome] + erythro-4-hydroxy-L-glutamic acid [peroxisome] + 8.6266e-07 holo_prot_P23542 [cytoplasm] => 4-hydroxy-2-oxoglutarate [peroxisome] + L-glutamate [peroxisome] | several | - | AAT2 | -
aspartate transaminase (reversible) (No1) | L-glutamate [peroxisome] + oxaloacetate [peroxisome] + 4.8393e-07 holo_prot_P23542 [cytoplasm] => 2-oxoglutarate [peroxisome] + L-aspartate [peroxisome] | several | - | AAT2 | -
L-1-pyrroline-3-hydroxy-5-carboxylate dehydrogenase (No1) | 1-pyrroline-3-hydroxy-5-carboxylic acid + 2 H2O + NAD + 0.00018519 holo_prot_P07275 => erythro-4-hydroxy-L-glutamic acid + H+ + NADH | mitochondrion | - | PUT2 | -
L-1-pyrroline-3-hydroxy-5-carboxylate dehydrogenase (reversible) (No1) | erythro-4-hydroxy-L-glutamic acid + H+ + NADH + 0.00018519 holo_prot_P07275 => 1-pyrroline-3-hydroxy-5-carboxylic acid + 2 H2O + NAD | mitochondrion | - | PUT2 | -
L-4-hydroxyglutamate semialdehyde dehydrogenase (reversible) (No1) | erythro-4-hydroxy-L-glutamic acid + 2 H+ + NADH + 0.00018519 holo_prot_P07275 => H2O + L-4-hydroxyglutamic semialdehyde + NAD | mitochondrion | - | PUT2 | -
L-4-hydroxyglutamate semialdehyde dehydrogenase (No1) | H2O + L-4-hydroxyglutamic semialdehyde + NAD + 0.00018519 holo_prot_P07275 => erythro-4-hydroxy-L-glutamic acid + 2 H+ + NADH | mitochondrion | - | PUT2 | -

Subsystem: Alanine, aspartate and glutamate metabolism